Gut microbiome atlas model msp_1106: Glycine, serine and threonine metabolism
Organism: unclassified Prevotella (metagenomic species pangenome msp_1106)
20 reactions.
The model file names no subsystems; reactions are grouped by the subsystem or pathway that their identifiers have in BiGG, VMH, KEGG or MetaCyc, so a group may be only a fragment of its pathway.

1. ATP:L-aspartate 4-phosphotransferase (rxn00337), EC 2.7.2.4
   ATP + L-Aspartate + H+ <=> ADP + 4-Phospho-L-aspartate  (cytosol)

2. L-Aspartate-4-semialdehyde:NADP+ oxidoreductase (phosphorylating) (rxn01643), EC 1.2.1.11
   NADP + Phosphate + L-Aspartate4-semialdehyde <=> NADPH + 4-Phospho-L-aspartate  (cytosol)

3. L-O-Phosphoserine phosphohydrolase (rxn00420), EC 3.1.3.3
   H2O + phosphoserine => Phosphate + L-Serine + H+  (cytosol)

4. L-Serine:pyruvate aminotransferase (rxn00422), EC 2.6.1.51
   Pyruvate + L-Serine <=> L-Alanine + Hydroxypyruvate  (cytosol)

5. L-Serine:glyoxylate aminotransferase (rxn00424), EC 2.6.1.45
   Glyoxalate + L-Serine <=> Glycine + Hydroxypyruvate  (cytosol)

6. L-Threonine acetaldehyde-lyase (rxn00541), EC 4.1.2.5
   Glycine + Acetaldehyde => L-Threonine  (cytosol)

7. 5,10-Methylenetetrahydrofolate:glycine hydroxymethyltransferase (rxn00692), EC 2.1.2.1
   H2O + Glycine + 5-10-Methylenetetrahydrofolate <=> L-Serine + Tetrahydrofolate  (cytosol)

8. L-Serine hydro-lyase (adding indoleglycerol-phosphate) (rxn01964), EC 4.2.1.20
   L-Serine + Indoleglycerol phosphate => H2O + L-Tryptophan + Glyceraldehyde3-phosphate  (cytosol)

9. CDPdiacylglycerol:L-serine 3-O-phosphatidyltransferase (rxn06044), EC 2.7.8.8
   L-Serine + CDP-diacylglycerol => CMP + H+ + ps_BS  (cytosol)

10. S-aminomethyldihydrolipoylprotein:(6S)-tetrahydrofolate (rxn06600), EC 2.1.2.10
   Tetrahydrofolate + S-Aminomethyldihydrolipoylprotein <=> NH3 + 5-10-Methylenetetrahydrofolate + Dihydrolipolprotein  (cytosol)

11. dihydrolipoylprotein:NAD+ oxidoreductase (rxn06493), EC 1.8.1.4
   NAD + Dihydrolipolprotein <=> NADH + H+ + Lipoylprotein  (cytosol)

12. glycine:lipoylprotein oxidoreductase (decarboxylating and (rxn06377), EC 1.4.4.2
   Glycine + H+ + Lipoylprotein => CO2 + S-Aminomethyldihydrolipoylprotein  (cytosol)

13. O-Phospho-L-homoserine phospho-lyase (adding water) (rxn01069), EC 4.2.3.1, 4.2.99.2
   H2O + O-Phospho-L-homoserine => Phosphate + H+ + L-Threonine  (cytosol)

14. L-Homoserine:NAD+ oxidoreductase (rxn01301), EC 1.1.1.3
   NADH + H+ + L-Aspartate4-semialdehyde => NAD + L-Homoserine  (cytosol)

15. L-Homoserine:NADP+ oxidoreductase (rxn01302), EC 1.1.1.3
   NADPH + H+ + L-Aspartate4-semialdehyde => NADP + L-Homoserine  (cytosol)

16. L-Allothreonine acetaldehyde-lyase (rxn04142), EC 4.1.2.5
   L-Allothreonine => Glycine + Acetaldehyde  (cytosol)

17. 3-Phospho-D-glycerate:NAD+ 2-oxidoreductase (rxn01101), EC 1.1.1.95
   NADH + H+ + 3-Phosphonooxypyruvate => NAD + 3-Phosphoglycerate  (cytosol)

18. 3-Phosphoserine:2-oxoglutarate aminotransferase (rxn02914), EC 2.6.1.52
   2-Oxoglutarate + phosphoserine <=> L-Glutamate + 3-Phosphonooxypyruvate  (cytosol)

19. L-2,4-diaminobutyrate:2-oxoglutarate 4-aminotransferase (rxn04786), EC 2.6.1.76
   L-Glutamate + L-Aspartate4-semialdehyde <=> 2-Oxoglutarate + L-2,4-Diaminobutyrate  (cytosol)

20. L-2,4-diaminobutanoate carboxy-lyase (rxn07465), EC 4.1.1.86
   H+ + L-2,4-Diaminobutyrate => CO2 + 1,3-Propanediamine  (cytosol)